A KEGG organism pathway
Organism: Rhizobium rhododendri (Prokaryotes > Bacteria > Alphaproteobacteria > Rhizobium)
The steps and any description are KEGG's general ones. This genome's genes are matched to them by orthology.
Only part of this genome's gene assignments is listed here.

Genes
* PR018_08800: dihydrofolate reductase [K00287; EC 1.5.1.3]
* metH (PR018_09385): methionine synthase [K00548; EC 2.1.1.13]
* PR018_08820: thymidylate synthase [K00560; EC 2.1.1.45]
* PR018_04415: serine hydroxymethyltransferase [K00600; EC 2.1.2.1]
* PR018_11580: 5-formyltetrahydrofolate cyclo-ligase [K01934; EC 6.3.3.2]

Name of this pathway: Folate transport and metabolism - Rhizobium rhododendri
KEGG pathway rrho04981
Class: Organismal Systems > Digestive system
